Mitotic Anaphase

Organism: Danio rerio
Source: Reactome R-DRE-68882

Inferred computationally, by protein orthology, from the curated human pathway; names of forms and residue numbers follow that pathway's proteins.

Parent pathway: Mitotic Metaphase and Anaphase
Child pathways:
- Nuclear Envelope (NE) Reassembly
- Separation of Sister Chromatids

Members (sub-pathways included) (165): A0A0N4SUD2, A0A8M1Q1L6, A8E7N8, E7F2X0, E7FCV0, U3JAH9, adrm1, ahctf1, anapc1, anapc10, anapc11, anapc15, anapc2, anapc7, ankle2, aurkb, b9d2, banf1, bub1, bub1ba, cc2d1b, ccnb1, ccnb2, cdc16, cdc20, cdc23, cdc26, cdc27, cdca5, cdca8, cdk1, cenpe, cenpf, cenph, cenpi, cenpl, cenpm, cenpn, cenpo, cenpp, cenps, chmp2a, chmp2ba, chmp3, chmp4ba, chmp4bb, chmp6b, chmp7, clasp2, dsn1, dync1i2a, dync1li1, dync1li2, dynll2b, ercc6l, hdac8, ist1, kif18a, kif2c, kpnb1, lbr, mad1l1, mad2l1, mapre1a, mis12, ndc1, ndc80, nde1, ndel1b, nsl1, nudc, nuf2, nup107, nup133, nup155, nup160, nup188, nup35, nup37, nup43, nup85, nup93, nup98, pafah1b1a, pds5a, pds5b, plk1, pmf1, ppp1cc, ppp2caa, ppp2cb, ppp2r1ba, ppp2r1bb, ppp2r2ab, ppp2r5b, ppp2r5cb, ppp2r5d, ppp2r5eb, psma1, psma2a, psma2b, psma3, psma4, psma5, psma6a, psmb1, psmb13a, psmb2, psmb3, psmb5, psmb6, psmc1a, psmc2, psmc3, psmc4, psmc5, psmc6, psmd1, psmd11b, psmd12, psmd13, psmd14, psmd3, psmd6, psmd7, psmd8, pttg1, rad21b, ran, rangap1a, rcc1, rcc2, rps27.2, rps27a, sec13, seh1l, sgo1, sgo2, si:ch211-161h7.4, sirt2, ska1, ska2, smc1a, smc3, spast, spc24, spc25, spdl1, stag1a, stag2b, sumo1, taok1b, uba52, ubc, ube2d1b, ube2e2, ube2ib, ube2s, vps4a, vrk1, vrk2, wapla, xpo1b, zw10, zwilch